One subsystem of EMBL GEMs Flavobacterium crassostreae LPB0076, a genome-scale metabolic model of Flavobacterium crassostreae LPB0076: 3 reactions and 1 gene.
The model file names no subsystems; reactions are grouped by the subsystem or pathway that their identifiers have in BiGG, VMH, KEGG or MetaCyc, so a group may be only a fragment of its pathway.

reaction | equation | compartment | EC | gene rule | PMID
Galactose 1 phosphate uridylyltransferase | Alpha-D-Galactose 1-phosphate + H+ + UTP <-> Diphosphate + UDPgalactose | cytosol | 2.7.7.64 | WP_066335769.1 | -
Beta-glucuronidase (tryptophanyl) | H2O + Tryptophanyl-beta-D-glucuronide -> D-Glucuronate + H+ + L-Tryptophan | cytosol | - | - | -
Glucuronosyltransferase (tryptophanyl) | L-Tryptophan + UDP-D-glucuronate <-> UDP + Tryptophanyl-beta-D-glucuronide | cytosol | - | - | -

Subsystem: Galactose metabolism